RNA degradation - Anaerocellum diazotrophicum
KEGG pathway cdia03018
Organism: Anaerocellum diazotrophicum (Prokaryotes > Bacteria > other Bacillota > Caldicellulosiruptor)
Derived from the reference map by orthology, which does not show that the pathway is active here.
Only part of this genome's gene assignments is listed here.
Class: Genetic Information Processing > Folding, sorting and degradation

[Genes]
  pfkA (CaldiYA01_12440): ATP-dependent 6-phosphofructokinase [K00850; EC 2.7.1.11]
  pnp (CaldiYA01_14530): polyribonucleotide nucleotidyltransferase [K00962; EC 2.7.7.8]
  eno (CaldiYA01_11150): enolase [K01689; EC 4.2.1.11]
  rho (CaldiYA01_14470): transcription termination factor Rho [K03628]
  CaldiYA01_09240: hypothetical protein [K03654; EC 5.6.2.4]
  dnaK (CaldiYA01_09600): molecular chaperone DnaK [K04043]
  groL (CaldiYA01_04560): 60 kDa chaperonin [K04077; EC 5.6.1.7]
  rnr (CaldiYA01_04800): ribonuclease R [K12573; EC 3.1.13.1]
  rnj (CaldiYA01_18270): ribonuclease J [K12574; EC 3.1.-.-]
  rny (CaldiYA01_15140): ribonucrease Y [K18682; EC 3.1.-.-]
